One subsystem of AGORA2 Bradyrhizobium japonicum E109, a genome-scale metabolic model of Bradyrhizobium japonicum E109, version 2.01: 168 reactions and 25 genes (part 1 of 2).

- 14-methyl-hexa-decanoyl-ACP + CoA <=> acyl carrier protein + fa12coa,Anteiso-C17:0 CoA Anteisoheptadecanoyl-CoA in the cytosol. 14-methyl-hexa-decanoyl-ACP[acyl-carrier-protein] transferase (EC 2.3.1.180), encoded by Bradyrhizobium_japonicum_E109__.RAST.CDS.5993 or Bradyrhizobium_japonicum_E109__.RAST.CDS.6550. MetaNetX MNXR53361.
- 2-methylbutanoyl-CoA(4-) + acyl carrier protein <=> 2-methylbutanoyl-ACP,2-methylbutyryl-ACP + CoA in the cytosol. 2-methylbutanoyl-CoA[acyl-carrier-protein] transferase (EC 2.3.1.180), encoded by Bradyrhizobium_japonicum_E109__.RAST.CDS.5993 or Bradyrhizobium_japonicum_E109__.RAST.CDS.6550. MetaNetX MNXR53357.
- 12-methyl-tetra-decanoyl-ACP + CoA <=> acyl carrier protein + fa4coa,Anteiso-C15:0 CoA Anteisopentadecanoyl-CoA in the cytosol. 12-methyl-tetra-decanoyl-ACP[acyl-carrier-protein] transferase (EC 2.3.1.180), encoded by Bradyrhizobium_japonicum_E109__.RAST.CDS.6550 or Bradyrhizobium_japonicum_E109__.RAST.CDS.5993. MetaNetX MNXR53360.
- acyl carrier protein + isobutyryl-CoA(4-) <=> 2-methylpropionyl-ACP,isobutyryl-ACP + CoA in the cytosol. 2-methylpropionyl-CoA[acyl-carrier-protein] transferase (EC 2.3.1.180), encoded by Bradyrhizobium_japonicum_E109__.RAST.CDS.6550 or Bradyrhizobium_japonicum_E109__.RAST.CDS.5993. MetaNetX MNXR53359.
- 14-methyl-pentadecanoyl-ACP + CoA <=> acyl carrier protein + fa6coa,Iso-C16:0 CoA Isohexadecanoyl-CoA in the cytosol. 14-methyl-pentadecanoyl-ACP[acyl-carrier-protein] transferase (EC 2.3.1.180), encoded by Bradyrhizobium_japonicum_E109__.RAST.CDS.5993 or Bradyrhizobium_japonicum_E109__.RAST.CDS.6550. MetaNetX MNXR53365.
- 15-methyl-hexa-decanoyl-ACP + CoA <=> acyl carrier protein + fa11coa, Iso-C17:0 CoA Isoheptadecanoyl-CoA in the cytosol. 15-methyl-hexa-decanoyl-ACP[acyl-carrier-protein] transferase (EC 2.3.1.180), encoded by Bradyrhizobium_japonicum_E109__.RAST.CDS.5993 or Bradyrhizobium_japonicum_E109__.RAST.CDS.6550. MetaNetX MNXR53363.
- 13-methyl-tetra-decanoyl-ACP + CoA <=> acyl carrier protein + fa3coa,Iso-C15:0 CoA Isopentadecanoyl-CoA in the cytosol. 13-methyl-tetra-decanoyl-ACP[acyl-carrier-protein] transferase (EC 2.3.1.180), encoded by Bradyrhizobium_japonicum_E109__.RAST.CDS.5993 or Bradyrhizobium_japonicum_E109__.RAST.CDS.6550. MetaNetX MNXR53362.
- 12-methyl-tridecanoyl-ACP + CoA <=> acyl carrier protein + fa1coa,Iso-C14:0 CoA Isotetradecanoyl-CoA in the cytosol. 12-methyl-tridecanoyl-ACP[acyl-carrier-protein] transferase (EC 2.3.1.180), encoded by Bradyrhizobium_japonicum_E109__.RAST.CDS.5993 or Bradyrhizobium_japonicum_E109__.RAST.CDS.6550. MetaNetX MNXR53364.
- acyl carrier protein + Isovaleryl-CoA <=> 3-methylbutanoyl-ACP,isovaleryl-ACP + CoA in the cytosol. 3-methylbutanoyl-CoA[acyl-carrier-protein] transferase (EC 2.3.1.180), encoded by Bradyrhizobium_japonicum_E109__.RAST.CDS.6550 or Bradyrhizobium_japonicum_E109__.RAST.CDS.5993. MetaNetX MNXR53358.
- CoA + Palmitoyl-ACP (n-C16:0ACP) <=> acyl carrier protein + Palmitoyl-CoA (n-C16:0CoA) in the cytosol. hexadecanoyl-ACP[acyl-carrier-protein] transferase (EC 2.3.1.180), encoded by Bradyrhizobium_japonicum_E109__.RAST.CDS.5993 or Bradyrhizobium_japonicum_E109__.RAST.CDS.6550. MetaNetX MNXR78083.
- CoA + Octadecanoyl-ACP (n-C18:0ACP) <=> acyl carrier protein + Stearoyl-CoA (n-C18:0CoA) in the cytosol. stearyl-ACP[acyl-carrier-protein] transferase (EC 2.3.1.180), encoded by Bradyrhizobium_japonicum_E109__.RAST.CDS.5993 or Bradyrhizobium_japonicum_E109__.RAST.CDS.6550. MetaNetX MNXR53368.
- CoA + Myristoyl-ACP (n-C14:0ACP) <=> acyl carrier protein + Tetradecanoyl-CoA (n-C14:0CoA) in the cytosol. tetradecanoyl-ACP[acyl-carrier-protein] transferase (EC 2.3.1.180), encoded by Bradyrhizobium_japonicum_E109__.RAST.CDS.5993 or Bradyrhizobium_japonicum_E109__.RAST.CDS.6550. MetaNetX MNXR53366.
- Glycerol 3-phosphate + H+ + fa1coa,Iso-C14:0 CoA Isotetradecanoyl-CoA => 1-isotetradecanoyl-sn-glycerol 3-phosphate (12-methyl-tridecanoyl, iso-C14) + CoA in the cytosol. isotetradecanoyl-glycerol-3-phosphate O-acyltransferase (EC 2.3.1.15), encoded by Bradyrhizobium_japonicum_E109__.RAST.CDS.4916 and Bradyrhizobium_japonicum_E109__.RAST.CDS.4843. MetaNetX MNXR28664.
- Glycerol 3-phosphate + H+ + fa3coa,Iso-C15:0 CoA Isopentadecanoyl-CoA => 1-isopentadecanoyl-sn-glycerol 3-phosphate (13-methyl-tetradecanoyl, iso-C15) + CoA in the cytosol. isopentadecanoyl-glycerol-3-phosphate O-acyltransferase (EC 2.3.1.15), encoded by Bradyrhizobium_japonicum_E109__.RAST.CDS.4916 and Bradyrhizobium_japonicum_E109__.RAST.CDS.4843. MetaNetX MNXR28665.
- 1-isoheptadecanoyl-sn-glycerol 3-phosphate (15-methyl-hexadecanoyl, iso-C17) + fa11coa, Iso-C17:0 CoA Isoheptadecanoyl-CoA => CoA + 1,2-diisoheptadecanoyl-sn-glycerol 3-phosphate (15-methyl-hexadecanoyl, iso-C17) in the cytosol. isoheptadecanoyl-1-acylglycerol-3-phosphate O-acyltransferase (EC 2.3.1.51), no gene assigned. MetaNetX MNXR28672.
- CTP + H+ + 1,2-diisoheptadecanoyl-sn-glycerol 3-phosphate (15-methyl-hexadecanoyl, iso-C17) => CDP-1,2-diisoheptadecanoylglycerol (15-methyl-hexadecanoyl, iso-C17) + Diphosphate in the cytosol. isoheptadecanoyl-phosphatidate cytidylyltransferase (EC 2.7.7.41), encoded by Bradyrhizobium_japonicum_E109__.RAST.CDS.5105. MetaNetX MNXR80501.
- CDP-1,2-diisoheptadecanoylglycerol (15-methyl-hexadecanoyl, iso-C17) + Glycerol 3-phosphate => CMP + H+ + Phosphatidylglycerophosphate (15-methyl-hexadecanoyl, iso-C17) in the cytosol. isoheptadecanoyl-CDPdiacylglycerolsn-glycerol-3-phosphate 3-phosphatidyltransferase (EC 2.7.8.5), encoded by Bradyrhizobium_japonicum_E109__.RAST.CDS.5951 or Bradyrhizobium_japonicum_E109__.RAST.CDS.1891. MetaNetX MNXR28716.
- H2O + Phosphatidylglycerophosphate (15-methyl-hexadecanoyl, iso-C17) => Phosphatidylglycerol (15-methyl-hexadecanoyl, iso-C17) + phosphate in the cytosol. isoheptadecanoyl-Phosphatidylglycerophosphate phosphohydrolase (EC 3.1.3.27), encoded by Bradyrhizobium_japonicum_E109__.RAST.CDS.5586. MetaNetX MNXR28722.
- 2 Phosphatidylglycerol (15-methyl-hexadecanoyl, iso-C17) <=> cardiolipin (15-methyl-hexadecanoyl, iso-C17) + Glycerol in the cytosol. isoheptadecanoyl-cardiolipin synthase (EC 2.7.8.-), encoded by Bradyrhizobium_japonicum_E109__.RAST.CDS.5878. MetaNetX MNXR80556.
- 2 Phosphatidylglycerol (ditetradecanoyl, n-C14:0) <=> cardiolipin (tetratetradecanoyl, n-C14:0) + Glycerol in the cytosol. myristoyl-cardiolipin synthase (EC 2.7.8.-), encoded by Bradyrhizobium_japonicum_E109__.RAST.CDS.5878. MetaNetX MNXR94338.
- 2 Phosphatidylglycerol (dihexadecanoyl, n-C16:0) <=> cardiolipin (tetrahexadecanoyl, n-C16:0) + Glycerol in the cytosol. palmitoyl-cardiolipin synthase (EC 2.7.8.-), encoded by Bradyrhizobium_japonicum_E109__.RAST.CDS.5878. MetaNetX MNXR80553.
- 2 Phosphatidylglycerol (dioctadecanoyl, n-C18:0) <=> cardiolipin (tetraoctadecanoyl, n-C18:0) + Glycerol in the cytosol. stearoyl-cardiolipin synthase (EC 2.7.8.-), encoded by Bradyrhizobium_japonicum_E109__.RAST.CDS.5878. MetaNetX MNXR80555.
- 2 Phosphatidylglycerol (12-methyl-tetradecanoyl, anteiso-C15) <=> cardiolipin (12-methyl-tetradecanoyl, anteiso-C15) + Glycerol in the cytosol. anteisopentadecanoyl-cardiolipin synthase (EC 2.7.8.-), encoded by Bradyrhizobium_japonicum_E109__.RAST.CDS.5878. MetaNetX MNXR80560.
- 2 Phosphatidylglycerol (14-methyl-hexadecanoyl, anteiso-C17) <=> cardiolipin (14-methyl-hexadecanoyl, anteiso-C17) + Glycerol in the cytosol. anteisoheptadecanoyl-cardiolipin synthase (EC 2.7.8.-), encoded by Bradyrhizobium_japonicum_E109__.RAST.CDS.5878. MetaNetX MNXR80557.
- 2 Phosphatidylglycerol (12-methyltridecanoyl, iso-C14) <=> cardiolipin (12-methyl-tridecanoyl, iso-C14) + Glycerol in the cytosol. isotetradecanoyl-cardiolipin synthase (EC 2.7.8.-), encoded by Bradyrhizobium_japonicum_E109__.RAST.CDS.5878. MetaNetX MNXR80558.
- 2 Phosphatidylglycerol (13-methyltetradecanoyl, iso-C15) <=> cardiolipin (13-methyl-tetradecanoyl, iso-C15) + Glycerol in the cytosol. isopentadecanoyl-cardiolipin synthase (EC 2.7.8.-), encoded by Bradyrhizobium_japonicum_E109__.RAST.CDS.5878. MetaNetX MNXR80559.
- 2 Phosphatidylglycerol (14-methylpentadecanoyl, iso-C16) <=> cardiolipin (14-methyl-pentadecanoyl, iso-C16) + Glycerol in the cytosol. isohexadecanoyl-cardiolipin synthase (EC 2.7.8.-), encoded by Bradyrhizobium_japonicum_E109__.RAST.CDS.5878. MetaNetX MNXR80561.
- ATP + Glycerol => ADP + Glycerol 3-phosphate + H+ in the cytosol. Glycerol Kinase (EC 2.7.1.30), encoded by Bradyrhizobium_japonicum_E109__.RAST.CDS.8765. Rhea 21647; KEGG R00847; MetaNetX MNXR100348.
- Dodecanoyl-ACP (n-C12:0ACP) + Glycerol 3-phosphate => 1-acyl-sn-glycerol 3-phosphate(2-) + acyl carrier protein in the cytosol. glycerol-3-phosphate acyltransferase (C12:0) (EC 2.3.1.15), encoded by Bradyrhizobium_japonicum_E109__.RAST.CDS.4916 and Bradyrhizobium_japonicum_E109__.RAST.CDS.4843. MetaNetX MNXR55513.
- 1-acyl-sn-glycerol 3-phosphate(2-) + H2O => laurate + Glycerol 3-phosphate + H+ in the cytosol. Lysophospholipase L1 (2-acylglycerophosphotidate, n-C12:0) (EC 3.1.1.5), encoded by Bradyrhizobium_japonicum_E109__.RAST.CDS.1858 or Bradyrhizobium_japonicum_E109__.RAST.CDS.2321. MetaNetX MNXR3269.
- Glycerol 3-phosphate + Myristoyl-ACP (n-C14:0ACP) => 1-tetradecanoyl-sn-glycerol 3-phosphate + acyl carrier protein in the cytosol. glycerol-3-phosphate acyltransferase (C14:0) (EC 2.3.1.15), encoded by Bradyrhizobium_japonicum_E109__.RAST.CDS.4843 and Bradyrhizobium_japonicum_E109__.RAST.CDS.4916. MetaNetX MNXR69065.
- 1-tetradecanoyl-sn-glycerol 3-phosphate + H2O => Glycerol 3-phosphate + H+ + tetradecanoate (n-C14:0) in the cytosol. Lysophospholipase L1 (2-acylglycerophosphotidate, n-C14:0) (EC 3.1.1.5), encoded by Bradyrhizobium_japonicum_E109__.RAST.CDS.1858 or Bradyrhizobium_japonicum_E109__.RAST.CDS.2321. MetaNetX MNXR3270.
- Glycerol 3-phosphate + cis-tetradec-7-enoyl-[acyl-carrier protein] (n-C14:1) => 1-tetradec-7-enoyl-sn-glycerol 3-phosphate + acyl carrier protein in the cytosol. glycerol-3-phosphate acyltransferase (C14:1) (EC 2.3.1.15), encoded by Bradyrhizobium_japonicum_E109__.RAST.CDS.4843 and Bradyrhizobium_japonicum_E109__.RAST.CDS.4916. MetaNetX MNXR69066.
- 1-tetradec-7-enoyl-sn-glycerol 3-phosphate + H2O => Glycerol 3-phosphate + H+ + tetradecenoate (n-C14:1) in the cytosol. Lysophospholipase L1 (2-acylglycerophosphotidate, n-C14:1) (EC 3.1.1.5), encoded by Bradyrhizobium_japonicum_E109__.RAST.CDS.2321 or Bradyrhizobium_japonicum_E109__.RAST.CDS.1858. MetaNetX MNXR69333.
- Glycerol 3-phosphate + Palmitoyl-ACP (n-C16:0ACP) => 1-hexadecanoyl-sn-glycerol 3-phosphate + acyl carrier protein in the cytosol. glycerol-3-phosphate acyltransferase (C16:0) (EC 2.3.1.15), encoded by Bradyrhizobium_japonicum_E109__.RAST.CDS.4916 and Bradyrhizobium_japonicum_E109__.RAST.CDS.4843. MetaNetX MNXR69067.
- 1-hexadecanoyl-sn-glycerol 3-phosphate + H2O => Glycerol 3-phosphate + H+ + Hexadecanoate (n-C16:0) in the cytosol. Lysophospholipase L1 (2-acylglycerophosphotidate, n-C16:0) (EC 3.1.1.5), encoded by Bradyrhizobium_japonicum_E109__.RAST.CDS.2321 or Bradyrhizobium_japonicum_E109__.RAST.CDS.1858. MetaNetX MNXR69334.
- Glycerol 3-phosphate + cis-hexadec-9-enoyl-[acyl-carrier protein] (n-C16:1) => 1-hexadec-9-enoyl-sn-glycerol 3-phosphate + acyl carrier protein in the cytosol. glycerol-3-phosphate acyltransferase (C16:1) (EC 2.3.1.15), encoded by Bradyrhizobium_japonicum_E109__.RAST.CDS.4916 and Bradyrhizobium_japonicum_E109__.RAST.CDS.4843. MetaNetX MNXR82925.
- 1-hexadec-9-enoyl-sn-glycerol 3-phosphate + H2O => Glycerol 3-phosphate + H+ + Hexadecenoate (n-C16:1) in the cytosol. Lysophospholipase L1 (2-acylglycerophosphotidate, n-C16:1) (EC 3.1.1.5), encoded by Bradyrhizobium_japonicum_E109__.RAST.CDS.2321 or Bradyrhizobium_japonicum_E109__.RAST.CDS.1858. MetaNetX MNXR80380.
- Glycerol 3-phosphate + Octadecanoyl-ACP (n-C18:0ACP) => 1-octadecanoyl-sn-glycerol 3-phosphate + acyl carrier protein in the cytosol. glycerol-3-phosphate acyltransferase (C18:0) (EC 2.3.1.15), encoded by Bradyrhizobium_japonicum_E109__.RAST.CDS.4843 and Bradyrhizobium_japonicum_E109__.RAST.CDS.4916. MetaNetX MNXR82926.
- 1-octadecanoyl-sn-glycerol 3-phosphate + Octadecanoyl-ACP (n-C18:0ACP) => acyl carrier protein + 1,2-dioctadecanoyl-sn-glycerol 3-phosphate in the cytosol. 1-octadecanoyl-sn-glycerol 3-phosphate O-acyltransferase (n-C18:0) (EC 2.3.1.51), no gene assigned. MetaNetX MNXR81586.
- CTP + H+ + 1,2-dioctadecanoyl-sn-glycerol 3-phosphate => CDP-1,2-dioctadecanoylglycerol + Diphosphate in the cytosol. CDP-diacylglycerol synthetase (n-C18:0) (EC 2.7.7.41), encoded by Bradyrhizobium_japonicum_E109__.RAST.CDS.5105. MetaNetX MNXR82154.
- CDP-1,2-dioctadecanoylglycerol + Glycerol 3-phosphate => CMP + H+ + Phosphatidylglycerophosphate (dioctadecanoyl, n-C18:0) in the cytosol. Phosphatidylglycerol synthase (n-C18:0) (EC 2.7.8.5), encoded by Bradyrhizobium_japonicum_E109__.RAST.CDS.5951 or Bradyrhizobium_japonicum_E109__.RAST.CDS.1891. MetaNetX MNXR69698.
- H2O + Phosphatidylglycerophosphate (dioctadecanoyl, n-C18:0) => Phosphatidylglycerol (dioctadecanoyl, n-C18:0) + phosphate in the cytosol. phosphatidylglycerol phosphate phosphatase (n-C18:0) (EC 3.1.3.27), encoded by Bradyrhizobium_japonicum_E109__.RAST.CDS.5586. MetaNetX MNXR69686.
- CDP-1,2-dioctadecanoylglycerol + L-serine => CMP + H+ + phosphatidylserine (dioctadecanoyl, n-C18:0) in the cytosol. Phosphatidylserine syntase (n-C18:0) (EC 2.7.8.8), encoded by Bradyrhizobium_japonicum_E109__.RAST.CDS.6341. MetaNetX MNXR69817.
- H+ + phosphatidylserine (dioctadecanoyl, n-C18:0) => CO2 + phosphatidylethanolamine (dioctadecanoyl, n-C18:0) in the cytosol. Phosphatidylserine decarboxylase (n-C18:0) (EC 4.1.1.65), encoded by Bradyrhizobium_japonicum_E109__.RAST.CDS.6342. MetaNetX MNXR69806.
- 1-octadecanoyl-sn-glycerol 3-phosphate + H2O => Glycerol 3-phosphate + H+ + octadecanoate (n-C18:0) in the cytosol. Lysophospholipase L1 (2-acylglycerophosphotidate, n-C18:0) (EC 3.1.1.5), encoded by Bradyrhizobium_japonicum_E109__.RAST.CDS.1858 or Bradyrhizobium_japonicum_E109__.RAST.CDS.2321. MetaNetX MNXR69336.
- Glycerol 3-phosphate + cis-octadec-11-enoyl-[acyl-carrier protein] (n-C18:1) => 1-octadec-11-enoyl-sn-glycerol 3-phosphate + acyl carrier protein in the cytosol. glycerol-3-phosphate acyltransferase (C18:1) (EC 2.3.1.15), encoded by Bradyrhizobium_japonicum_E109__.RAST.CDS.4843 and Bradyrhizobium_japonicum_E109__.RAST.CDS.4916. MetaNetX MNXR82928.
- 1-octadec-11-enoyl-sn-glycerol 3-phosphate + H2O => Glycerol 3-phosphate + H+ + octadecenoate (n-C18:1) in the cytosol. Lysophospholipase L1 (2-acylglycerophosphotidate, n-C18:1) (EC 3.1.1.5), encoded by Bradyrhizobium_japonicum_E109__.RAST.CDS.1858 or Bradyrhizobium_japonicum_E109__.RAST.CDS.2321. MetaNetX MNXR69337.
- fa4coa,Anteiso-C15:0 CoA Anteisopentadecanoyl-CoA + Glycerol 3-phosphate + H+ => 1-anteisopentadecanoyl-sn-glycerol 3-phosphate (12-methyl-tetradecanoyl, anteiso-C15) + CoA in the cytosol. anteisopentadecanoyl-glycerol-3-phosphate O-acyltransferase (EC 2.3.1.15), encoded by Bradyrhizobium_japonicum_E109__.RAST.CDS.4916 and Bradyrhizobium_japonicum_E109__.RAST.CDS.4843. MetaNetX MNXR28666.
- fa12coa,Anteiso-C17:0 CoA Anteisoheptadecanoyl-CoA + Glycerol 3-phosphate => 1-anteisoheptadecanoyl-sn-glycerol 3-phosphate (14-methyl-hexadecanoyl, anteiso-C17) + CoA in the cytosol. anteisoheptadecanoyl-glycerol-3-phosphate O-acyltransferase (EC 2.3.1.15), encoded by Bradyrhizobium_japonicum_E109__.RAST.CDS.4843 and Bradyrhizobium_japonicum_E109__.RAST.CDS.4916. MetaNetX MNXR28663.
- 1-anteisoheptadecanoyl-sn-glycerol 3-phosphate (14-methyl-hexadecanoyl, anteiso-C17) + fa12coa,Anteiso-C17:0 CoA Anteisoheptadecanoyl-CoA => CoA + 1,2-dianteisoheptadecanoyl-sn-glycerol 3-phosphate (14-methyl-hexadecanoyl, anteiso-C17) in the cytosol. anteisoheptadecanoyl-1-acylglycerol-3-phosphate O-acyltransferase (EC 2.3.1.51), no gene assigned. MetaNetX MNXR28671.
- CTP + H+ + 1,2-dianteisoheptadecanoyl-sn-glycerol 3-phosphate (14-methyl-hexadecanoyl, anteiso-C17) => CDP-1,2-dianteisoheptadecanoylglycerol (14-methyl-hexadecanoyl, anteiso-C17) + Diphosphate in the cytosol. anteisoheptadecanoyl-phosphatidate cytidylyltransferase (EC 2.7.7.41), encoded by Bradyrhizobium_japonicum_E109__.RAST.CDS.5105. MetaNetX MNXR80502.
- CDP-1,2-dianteisoheptadecanoylglycerol (14-methyl-hexadecanoyl, anteiso-C17) + Glycerol 3-phosphate => CMP + H+ + Phosphatidylglycerophosphate (14-methyl-hexadecanoyl, anteiso-C17) in the cytosol. anteisoheptadecanoyl-CDPdiacylglycerolsn-glycerol-3-phosphate 3-phosphatidyltransferase (EC 2.7.8.5), encoded by Bradyrhizobium_japonicum_E109__.RAST.CDS.1891 or Bradyrhizobium_japonicum_E109__.RAST.CDS.5951. MetaNetX MNXR28717.
- H2O + Phosphatidylglycerophosphate (14-methyl-hexadecanoyl, anteiso-C17) => Phosphatidylglycerol (14-methyl-hexadecanoyl, anteiso-C17) + phosphate in the cytosol. anteisoheptadecanoyl-Phosphatidylglycerophosphate phosphohydrolase (EC 3.1.3.27), encoded by Bradyrhizobium_japonicum_E109__.RAST.CDS.5586. MetaNetX MNXR28723.
- CDP-1,2-dianteisoheptadecanoylglycerol (14-methyl-hexadecanoyl, anteiso-C17) + L-serine => CMP + H+ + Phosphatidylserine (14-methyl-hexadecanoyl, anteiso-C17) in the cytosol. anteisoheptadecanoyl-CDPdiacylglycerol-serine O-phosphatidyltransferase (EC 2.7.8.8), encoded by Bradyrhizobium_japonicum_E109__.RAST.CDS.6341. MetaNetX MNXR28684.
- H+ + Phosphatidylserine (14-methyl-hexadecanoyl, anteiso-C17) => CO2 + Phosphatidylethanolamine (14-methyl-hexadecanoyl, anteiso-C17) in the cytosol. anteisoheptadecanoyl-phosphatidylserine decarboxylase (EC 4.1.1.65), encoded by Bradyrhizobium_japonicum_E109__.RAST.CDS.6342. MetaNetX MNXR28690.
- Glycerol 3-phosphate + H+ + fa6coa,Iso-C16:0 CoA Isohexadecanoyl-CoA => 1-isohexadecanoyl-sn-glycerol 3-phosphate (14-methyl-pentadecanoyl, iso-C16) + CoA in the cytosol. isohexadecanoyl-glycerol-3-phosphate O-acyltransferase (EC 2.3.1.15), encoded by Bradyrhizobium_japonicum_E109__.RAST.CDS.4843 and Bradyrhizobium_japonicum_E109__.RAST.CDS.4916. MetaNetX MNXR28667.
- Glycerol 3-phosphate + fa11coa, Iso-C17:0 CoA Isoheptadecanoyl-CoA => 1-isoheptadecanoyl-sn-glycerol 3-phosphate (15-methyl-hexadecanoyl, iso-C17) + CoA in the cytosol. isoheptadecanoyl-glycerol-3-phosphate O-acyltransferase (EC 2.3.1.15), encoded by Bradyrhizobium_japonicum_E109__.RAST.CDS.4843 and Bradyrhizobium_japonicum_E109__.RAST.CDS.4916. MetaNetX MNXR28662.
- Glycerol 3-phosphate + NAD+ <=> Dihydroxyacetone phosphate + H+ + NADH in the cytosol. Glycerol-3-Phosphate Dehydrogenase (NAD) (EC 1.1.1.94), encoded by Bradyrhizobium_japonicum_E109__.RAST.CDS.557. MetaNetX MNXR2438.
- Dihydroxyacetone phosphate + H2O => glycerone + phosphate in the cytosol. Alkaline Phosphatase (EC 3.1.3.1), encoded by Bradyrhizobium_japonicum_E109__.RAST.CDS.514 or Bradyrhizobium_japonicum_E109__.RAST.CDS.5966 or Bradyrhizobium_japonicum_E109__.RAST.CDS.7427 or Bradyrhizobium_japonicum_E109__.RAST.CDS.1612 or Bradyrhizobium_japonicum_E109__.RAST.CDS.1185. MetaNetX MNXR662.
- Glycerol 3-phosphate + NADP+ => Dihydroxyacetone phosphate + H+ + NADPH in the cytosol. glycerol-3-phosphate dehydrogenase (NADP) (EC 1.1.1.94), encoded by Bradyrhizobium_japonicum_E109__.RAST.CDS.557. Rhea 11099; KEGG R00844; MetaNetX MNXR99877.
- Glycerol 3-phosphate + Ubiquinone-8 => Dihydroxyacetone phosphate + Ubiquinol-8 in the cytosol. glycerol-3-phosphate dehydrogenase (ubiquinone-8) (EC 1.1.99.5), encoded by Bradyrhizobium_japonicum_E109__.RAST.CDS.7723. MetaNetX MNXR69074.
- Glycerol 3-phosphate + Menaquinone 8 => Dihydroxyacetone phosphate + Menaquinol 8 in the cytosol. glycerol-3-phosphate dehydrogenase (menaquinone-8) (EC 1.1.99.5), encoded by Bradyrhizobium_japonicum_E109__.RAST.CDS.7723. MetaNetX MNXR26706.
- 2-Demethylmenaquinone 8 + Glycerol 3-phosphate => 2-Demethylmenaquinol 8 + Dihydroxyacetone phosphate in the cytosol. glycerol-3-phosphate dehydrogenase (demethylmenaquinone-8) (EC 1.1.99.5), encoded by Bradyrhizobium_japonicum_E109__.RAST.CDS.7723. MetaNetX MNXR69075.
- FAD + Glycerol 3-phosphate => Dihydroxyacetone phosphate + FADH2 in the cytosol. glycerol 3 phosphate dehydrogenase FAD irreversible, encoded by Bradyrhizobium_japonicum_E109__.RAST.CDS.7723.
- CDP-1,2-didodecanoylglycerol + Glycerol 3-phosphate => CMP + H+ + Phosphatidylglycerophosphate (didodecanoyl, n-C12:0) in the cytosol. Phosphatidylglycerol synthase (n-C12:0) (EC 2.7.8.5), encoded by Bradyrhizobium_japonicum_E109__.RAST.CDS.5951 or Bradyrhizobium_japonicum_E109__.RAST.CDS.1891. MetaNetX MNXR69692.
- H2O + Phosphatidylglycerophosphate (didodecanoyl, n-C12:0) => Phosphatidylglycerol (didodecanoyl, n-C12:0) + phosphate in the cytosol. phosphatidylglycerol phosphate phosphatase (n-C14:0) (EC 3.1.3.27), encoded by Bradyrhizobium_japonicum_E109__.RAST.CDS.5586. MetaNetX MNXR69680.
- CDP-1,2-ditetradecanoylglycerol + Glycerol 3-phosphate => CMP + H+ + Phosphatidylglycerophosphate (ditetradecanoyl, n-C14:0) in the cytosol. Phosphatidylglycerol synthase (n-C14:0) (EC 2.7.8.5), encoded by Bradyrhizobium_japonicum_E109__.RAST.CDS.5951 or Bradyrhizobium_japonicum_E109__.RAST.CDS.1891. MetaNetX MNXR69693.
- H2O + Phosphatidylglycerophosphate (ditetradecanoyl, n-C14:0) => Phosphatidylglycerol (ditetradecanoyl, n-C14:0) + phosphate in the cytosol. phosphatidylglycerol phosphate phosphatase (n-C14:0) (EC 3.1.3.27), encoded by Bradyrhizobium_japonicum_E109__.RAST.CDS.5586. MetaNetX MNXR94243.
- CDP-1,2-ditetradec-7-enoylglycerol + Glycerol 3-phosphate => CMP + H+ + Phosphatidylglycerophosphate (ditetradec-7-enoyl, n-C14:1) in the cytosol. Phosphatidylglycerol synthase (n-C14:1) (EC 2.7.8.5), encoded by Bradyrhizobium_japonicum_E109__.RAST.CDS.5951 or Bradyrhizobium_japonicum_E109__.RAST.CDS.1891. MetaNetX MNXR69694.
- H2O + Phosphatidylglycerophosphate (ditetradec-7-enoyl, n-C14:1) => Phosphatidylglycerol (ditetradec-7-enoyl, n-C14:1) + phosphate in the cytosol. phosphatidylglycerol phosphate phosphatase (n-C14:1) (EC 3.1.3.27), encoded by Bradyrhizobium_japonicum_E109__.RAST.CDS.5586. MetaNetX MNXR94244.
- CDP-1,2-dihexadecanoylglycerol + Glycerol 3-phosphate => CMP + H+ + Phosphatidylglycerophosphate (dihexadecanoyl, n-C16:0) in the cytosol. Phosphatidylglycerol synthase (n-C16:0) (EC 2.7.8.5), encoded by Bradyrhizobium_japonicum_E109__.RAST.CDS.1891 or Bradyrhizobium_japonicum_E109__.RAST.CDS.5951. MetaNetX MNXR69695.
- H2O + Phosphatidylglycerophosphate (dihexadecanoyl, n-C16:0) => Phosphatidylglycerol (dihexadecanoyl, n-C16:0) + phosphate in the cytosol. phosphatidylglycerol phosphate phosphatase (n-C16:0) (EC 3.1.3.27), encoded by Bradyrhizobium_japonicum_E109__.RAST.CDS.5586. MetaNetX MNXR69683.
- CDP-1,2-dihexadec-9-enoylglycerol + Glycerol 3-phosphate => CMP + H+ + Phosphatidylglycerophosphate (dihexadec-9-enoyl, n-C16:1) in the cytosol. Phosphatidylglycerol synthase (n-C16:1) (EC 2.7.8.5), encoded by Bradyrhizobium_japonicum_E109__.RAST.CDS.1891 or Bradyrhizobium_japonicum_E109__.RAST.CDS.5951. MetaNetX MNXR69697.
- H2O + Phosphatidylglycerophosphate (dihexadec-9-enoyl, n-C16:1) => Phosphatidylglycerol (dihexadec-9-enoyl, n-C16:1) + phosphate in the cytosol. phosphatidylglycerol phosphate phosphatase (n-C16:1) (EC 3.1.3.27), encoded by Bradyrhizobium_japonicum_E109__.RAST.CDS.5586. MetaNetX MNXR69685.
- CDP-1,2-dioctadec-11-enoylglycerol + Glycerol 3-phosphate => CMP + H+ + Phosphatidylglycerophosphate (dioctadec-11-enoyl, n-C18:1) in the cytosol. Phosphatidylglycerol synthase (n-C18:1) (EC 2.7.8.5), encoded by Bradyrhizobium_japonicum_E109__.RAST.CDS.1891 or Bradyrhizobium_japonicum_E109__.RAST.CDS.5951. MetaNetX MNXR69699.
- H2O + Phosphatidylglycerophosphate (dioctadec-11-enoyl, n-C18:1) => Phosphatidylglycerol (dioctadec-11-enoyl, n-C18:1) + phosphate in the cytosol. phosphatidylglycerol phosphate phosphatase (n-C18:1) (EC 3.1.3.27), encoded by Bradyrhizobium_japonicum_E109__.RAST.CDS.5586. MetaNetX MNXR69687.
- CDP-1,2-dianteisopentadecanoylglycerol (12-methyl-tetradecanoyl, anteiso-C15) + Glycerol 3-phosphate => CMP + H+ + Phosphatidylglycerophosphate (12-methyl-tetradecanoyl, anteiso-C15) in the cytosol. anteisopentadecanoyl-CDPdiacylglycerolsn-glycerol-3-phosphate 3-phosphatidyltransferase (EC 2.7.8.5), encoded by Bradyrhizobium_japonicum_E109__.RAST.CDS.1891 or Bradyrhizobium_japonicum_E109__.RAST.CDS.5951. MetaNetX MNXR28720.
- H2O + Phosphatidylglycerophosphate (12-methyl-tetradecanoyl, anteiso-C15) => Phosphatidylglycerol (12-methyl-tetradecanoyl, anteiso-C15) + phosphate in the cytosol. anteisopentadecanoyl-Phosphatidylglycerophosphate phosphohydrolase (EC 3.1.3.27), encoded by Bradyrhizobium_japonicum_E109__.RAST.CDS.5586. MetaNetX MNXR28726.
- CDP-1,2-diisotetradecanoylglycerol (12-methyl-tridecanoyl, iso-C14) + Glycerol 3-phosphate => CMP + H+ + Phosphatidylglycerophosphate (12-methyltridecanoyl, iso-C14) in the cytosol. isotetradecanoyl-CDPdiacylglycerolsn-glycerol-3-phosphate 3-phosphatidyltransferase (EC 2.7.8.5), encoded by Bradyrhizobium_japonicum_E109__.RAST.CDS.1891 or Bradyrhizobium_japonicum_E109__.RAST.CDS.5951. MetaNetX MNXR28718.
- H2O + Phosphatidylglycerophosphate (12-methyltridecanoyl, iso-C14) => Phosphatidylglycerol (12-methyltridecanoyl, iso-C14) + phosphate in the cytosol. isotetradecanoyl-Phosphatidylglycerophosphate phosphohydrolase (EC 3.1.3.27), encoded by Bradyrhizobium_japonicum_E109__.RAST.CDS.5586. MetaNetX MNXR28724.
- CDP-1,2-diisopentadecanoylglycerol (13-methyl-tetradecanoyl, iso-C15) + Glycerol 3-phosphate => CMP + H+ + Phosphatidylglycerophosphate (13-methyltetradecanoyl, iso-C15) in the cytosol. isopentadecanoyl-CDPdiacylglycerolsn-glycerol-3-phosphate 3-phosphatidyltransferase (EC 2.7.8.5), encoded by Bradyrhizobium_japonicum_E109__.RAST.CDS.1891 or Bradyrhizobium_japonicum_E109__.RAST.CDS.5951. MetaNetX MNXR28719.
- H2O + Phosphatidylglycerophosphate (13-methyltetradecanoyl, iso-C15) => Phosphatidylglycerol (13-methyltetradecanoyl, iso-C15) + phosphate in the cytosol. isopentadecanoyl-Phosphatidylglycerophosphate phosphohydrolase (EC 3.1.3.27), encoded by Bradyrhizobium_japonicum_E109__.RAST.CDS.5586. MetaNetX MNXR28725.
- CDP-1,2-diisohexadecanoylglycerol (14-methyl-pentadecanoyl, iso-C16) + Glycerol 3-phosphate => CMP + H+ + Phosphatidylglycerophosphate (14-methylpentadecanoyl, iso-C16) in the cytosol. isohexadecanoyl-CDPdiacylglycerolsn-glycerol-3-phosphate 3-phosphatidyltransferase (EC 2.7.8.5), encoded by Bradyrhizobium_japonicum_E109__.RAST.CDS.1891 or Bradyrhizobium_japonicum_E109__.RAST.CDS.5951. MetaNetX MNXR28721.

Subsystem: Glycerophospholipid metabolism